Urea cycle in Peronospora effusa

Class: Nitrogen metabolism. Proteins placed by automatic annotation (unreviewed entries).

Sub-pathway: L-ornithine and urea from L-arginine
Step 1 of 1: arginase (EC 3.5.3.1). Genes: DD238_001118 (A0A3M6VNX2)
  L-arginine + H2O = urea + L-ornithine [RHEA:20569]
